Pentose and glucuronate interconversions - Rhodoferax aquaticus
KEGG pathway rhg00040
Organism: Rhodoferax aquaticus (Prokaryotes > Bacteria > Betaproteobacteria > Rhodoferax)
The steps and any description are KEGG's general ones. This genome's genes are matched to them by orthology.
Class: Metabolism > Carbohydrate metabolism

[Reactions]
- UDP-glucose <=> UDP-glucuronate. UDP-glucose + H2O + 2 NAD+ <=> UDP-glucuronate + 2 NADH + 2 H+ (R00286, EC 1.1.1.22). Catalysed by UDPglucose 6-dehydrogenase: EXZ61_10440.
- D-Xylulose <=> D-Xylulose 5-phosphate. ATP + D-Xylulose <=> ADP + D-Xylulose 5-phosphate (R01639, EC 2.7.1.17). Catalysed by xylulokinase: xylB (EXZ61_17590).
- D-Glucose 1-phosphate => UDP-glucose. UTP + D-Glucose 1-phosphate <=> Diphosphate + UDP-glucose (R00289, EC 2.7.7.9). Catalysed by UTP---glucose-1-phosphate uridylyltransferase: EXZ61_10545.
- D-Xylose => D-Xylonolactone. D-Xylose + NAD+ <=> D-Xylonolactone + NADH + H+ (R01429, EC 1.1.1.175). Catalysed by D-xylose 1-dehydrogenase: EXZ61_19565.
- D-Xylonolactone <=> D-Xylonate. D-Xylonolactone + H2O <=> D-Xylonate (R02427, EC 3.1.1.110). Catalysed by xylono-1,5-lactonase: EXZ61_19560.
- D-Ribulose 5-phosphate <=> D-Xylulose 5-phosphate (R01529, EC 5.1.3.1). Catalysed by ribulose-phosphate 3-epimerase: EXZ61_03780.
- Ribitol <=> D-Ribulose. Ribitol + NAD+ <=> D-Ribulose + NADH + H+ (R01895, EC 1.1.1.56). Catalysed by ribitol 2-dehydrogenase: EXZ61_17575.
- D-Arabitol <=> D-Xylulose. D-Arabitol + NAD+ <=> D-Xylulose + NADH + H+ (R05604, EC 1.1.1.11). Catalysed by D-arabinitol 4-dehydrogenase: EXZ61_17580.
